Organism: Arabidopsis thaliana

Ligands in cell-cell communication lists:
1. AT2G40250: listed by PlantPhoneDB; from STRING

Receptor: PMT5